AMP biosynthesis via de novo pathway in Georgenia thermotolerans

Class: Purine metabolism. Proteins placed by automatic annotation (unreviewed entries).

Sub-pathway: AMP from IMP
Step 1 of 2: adenylosuccinate synthase (EC 6.3.4.4). Genes: purA (GB883_05030, A0A7J5URW3)
  IMP + L-aspartate + GTP = N(6)-(1,2-dicarboxyethyl)-AMP + GDP + phosphate + 2 H(+) [RHEA:15753]
